Upstream protein: NKIRAS1
Organism: Homo sapiens
Modification: phosphorylation
Evidence: text mining, prediction, high-throughput screens or automatic expansion of pathway diagrams; not curated as such by hand; the effect may be indirect
Protein name: NF-kappa-B inhibitor-interacting Ras-like protein 1

Proteins and sites reported downstream:
NFKBIA: Ser32 [Reactome; PMID 12672800]; Ser36 [Reactome; PMID 12672800]
NFKBIB: Ser19 [Reactome; PMID 12672800]; Ser23 [Reactome; PMID 12672800]